Lysine degradation - Streptomyces deccanensis
KEGG pathway sdec00310
Organism: Streptomyces deccanensis (Prokaryotes > Bacteria > Actinomycetota > Streptomyces)
Genes are placed on KEGG's reference pathway by orthology. The organism may not use every step.
Class: Metabolism > Amino acid metabolism

[Lysine degradation, bacteria, L-lysine => glutarate => succinate/acetyl-CoA (module M00957, partly present)]
1. L-Lysine => 5-Aminopentanamide. L-Lysine + Oxygen <=> 5-Aminopentanamide + CO2 + H2O (R00449, EC 1.13.12.2). Catalysed by lysine 2-monooxygenase: L3078_08300.
2. 5-Aminopentanamide => 5-Aminopentanoate. 5-Aminopentanamide + H2O <=> 5-Aminopentanoate + Ammonia (R02273, EC 3.5.1.30). Catalysed by 5-aminopentanamidase: L3078_08305.
3. 5-Aminopentanoate <=> 5-Oxopentanoate. 5-Aminopentanoate + 2-Oxoglutarate <=> 5-Oxopentanoate + L-Glutamate (R02274, EC 2.6.1.48). Catalysed by 4-aminobutyrate aminotransferase / (S)-3-amino-2-methylpropionate transaminase / 5-aminovalerate transaminase: gabT (L3078_32750).
4. 5-Oxopentanoate <=> Glutarate. 5-Oxopentanoate + NAD+ + H2O <=> Glutarate + NADH + H+ (R02401, EC 1.2.1.20). Catalysed by succinate-semialdehyde dehydrogenase / glutarate-semialdehyde dehydrogenase: L3078_28575, L3078_36655, L3078_07115.
5. Glutarate + 2-Oxoglutarate => (S)-2-Hydroxyglutarate + Succinate. Reaction R12216. No gene is listed for this step.
6. (S)-2-Hydroxyglutarate => 2-Oxoglutarate. (S)-2-Hydroxyglutarate + Quinone <=> 2-Oxoglutarate + Hydroquinone (R12217, EC 1.1.5.13). Catalysed by (S)-2-hydroxyglutarate dehydrogenase: lhgO (L3078_21670).
7. From the product of step 4: Glutarate => Glutaryl-CoA. Reaction R13035. No gene is listed for this step.
8. Glutaryl-CoA => Crotonoyl-CoA. Glutaryl-CoA + Electron-transferring flavoprotein <=> Crotonoyl-CoA + Reduced electron-transferring flavoprotein + CO2 (R02488, EC 1.3.8.6). Catalysed by glutaryl-CoA dehydrogenase: L3078_10050, L3078_43565, L3078_44045, L3078_01040.
9. Crotonoyl-CoA => (S)-3-Hydroxybutanoyl-CoA. (S)-3-Hydroxybutanoyl-CoA <=> Crotonoyl-CoA + H2O (R03026, EC 4.2.1.17). Catalysed by enoyl-CoA hydratase: L3078_31695; 3-hydroxyacyl-CoA dehydrogenase / enoyl-CoA hydratase / 3-hydroxybutyryl-CoA epimerase: L3078_38860.
10. (S)-3-Hydroxybutanoyl-CoA <=> Acetoacetyl-CoA. (S)-3-Hydroxybutanoyl-CoA + NAD+ <=> Acetoacetyl-CoA + NADH + H+ (R01975, EC 1.1.1.35). Catalysed by 3-hydroxyacyl-CoA dehydrogenase / enoyl-CoA hydratase / 3-hydroxybutyryl-CoA epimerase: L3078_38860.
11. Acetoacetyl-CoA => Acetyl-CoA. 2 Acetyl-CoA <=> CoA + Acetoacetyl-CoA (R00238, EC 2.3.1.9). Catalysed by acetyl-CoA C-acetyltransferase: L3078_18735, L3078_38855, L3078_31405, L3078_01280, L3078_02685, L3078_11935, L3078_13810.

[Further reactions]
  Enzyme N6-(dihydrolipoyl)lysine => Enzyme N6-(lipoyl)lysine. Enzyme N6-(dihydrolipoyl)lysine + NAD+ <=> Enzyme N6-(lipoyl)lysine + NADH + H+ (R07618, EC 1.8.1.4). Catalysed by dihydrolipoyl dehydrogenase: lpdA (L3078_00515), lpdA (L3078_12790).
  L-Lysine => N6-(L-1,3-Dicarboxypropyl)-L-lysine. N6-(L-1,3-Dicarboxypropyl)-L-lysine + NAD+ + H2O <=> L-Lysine + 2-Oxoglutarate + NADH + H+ (R00715, EC 1.5.1.7). Catalysed by saccharopine dehydrogenase (NAD+, L-lysine forming): L3078_38375.
  4-Trimethylammoniobutanal => 4-Trimethylammoniobutanoate. 4-Trimethylammoniobutanal + NAD+ + H2O <=> 4-Trimethylammoniobutanoate + NADH + H+ (R03283, EC 1.2.1.3). Catalysed by aldehyde dehydrogenase (NAD+): L3078_09790, L3078_26545, L3078_29235, L3078_36010, L3078_36925, L3078_04075, L3078_13755.
